Pathway: Sulfur relay system - Deinococcus aquaticus
KEGG pathway daqu04122
Organism: Deinococcus aquaticus (Prokaryotes > Bacteria > Deinococcota > Deinococcus)
Projected from a reference pathway through KEGG orthologs, so not all of it need apply to this organism.
Class: Genetic Information Processing > Folding, sorting and degradation

## Interactions and regulation (reference wiring, genes placed by orthology)
  M8445_00070 [iscS] activates M8445_02125 [TST]/M8445_04320 [TST].
  moaD binds M8445_05345 [moeB].
  moaD activates moaD.
  M8445_00070 [iscS] activates M8445_05345 [moeB].

## Genes
  M8445_00070: cysteine desulfurase family protein [K04487; EC 2.8.1.7]
  M8445_02125: sulfurtransferase [K01011; EC 2.8.1.1, 2.8.1.2]
  M8445_04320: sulfurtransferase [K01011; EC 2.8.1.1, 2.8.1.2]
  mnmA (M8445_10380): tRNA 2-thiouridine(34) synthase MnmA [K00566; EC 2.8.1.13]
  moaA (M8445_07750): GTP 3',8-cyclase MoaA [K03639; EC 4.1.99.22]
  moaD (M8445_03485): molybdopterin converting factor subunit 1 [K21142; EC 2.8.1.12]
  M8445_05345: HesA/MoeB/ThiF family protein [K21029; EC 2.7.7.80]
  moaC (M8445_03425): cyclic pyranopterin monophosphate synthase MoaC [K03637; EC 4.6.1.17]
  M8445_11935: molybdenum cofactor biosynthesis protein MoaB [K03638; EC 2.7.7.75]
